Organism: Chara braunii
Source: MapMan bin assignment (PLAZA 5.0)

Genes assigned to this bin (1):
- CBR_g23745

MapMan bin: Protein modification > lipidation > glycophosphatidylinositol (GPI) anchor addition > GPI pre-assembly > mannosyltransferase-I complex > stabilizing component PIG-X
Identifier: 18.3.4.1.3.2
Parent bin: Protein modification > lipidation > glycophosphatidylinositol (GPI) anchor addition > GPI pre-assembly > mannosyltransferase-I complex
